GDP-L-fucose biosynthesis via de novo pathway in Collybiopsis confluens

Class: Nucleotide-sugar biosynthesis. Proteins placed by automatic annotation (unreviewed entries).

Other members. Genes: D9757_000830 (A0A8H5HZZ1)
